Purine nucleoside salvage in Gordonibacter urolithinfaciens

Class: Purine metabolism. Proteins placed by automatic annotation (unreviewed entries).

Member: purine-nucleoside phosphorylase (EC 2.4.2.1). Genes: GO738_12080 (A0A6N8ILB1)
  a purine 2'-deoxy-D-ribonucleoside + phosphate = a purine nucleobase + 2-deoxy-alpha-D-ribose 1-phosphate [RHEA:36431]
